MapMan bin: Cell wall organisation > sporopollenin > export
Species: Coffea canephora
Database: MapMan bin assignment (PLAZA 5.0)
Identifier: 21.8.2
Parent bin: Cell wall organisation > sporopollenin
Child terms with annotated genes: Cell wall organisation > sporopollenin > export > sporopollenin precursor exporter (1)

Cell wall organisation > sporopollenin > export > sporopollenin precursor exporter (1):
Cc05_g15220
